A KEGG organism pathway
Organism: Pseudomonas siliginis (Prokaryotes > Bacteria > other Gammaproteobacteria > Pseudomonas)
Projected from a reference pathway through KEGG orthologs, so not all of it need apply to this organism.
Only part of this genome's gene assignments is listed here.

Reaction sequence 1
1) D-Erythrose 4-phosphate <=> 4-Phospho-D-erythronate. D-Erythrose 4-phosphate + NAD+ + H2O <=> 4-Phospho-D-erythronate + NADH + H+ (R01825, EC 1.2.1.72). Catalysed by D-erythrose 4-phosphate dehydrogenase: epd (NF676_25220).
2) 4-Phospho-D-erythronate <=> 2-Oxo-3-hydroxy-4-phosphobutanoate. 4-Phospho-D-erythronate + NAD+ <=> 2-Oxo-3-hydroxy-4-phosphobutanoate + NADH + H+ (R04210, EC 1.1.1.290). Catalysed by erythronate-4-phosphate dehydrogenase: pdxB (NF676_18510).
3) 2-Oxo-3-hydroxy-4-phosphobutanoate <=> O-Phospho-4-hydroxy-L-threonine. O-Phospho-4-hydroxy-L-threonine + 2-Oxoglutarate <=> 2-Oxo-3-hydroxy-4-phosphobutanoate + L-Glutamate (R05085, EC 2.6.1.52). Catalysed by phosphoserine aminotransferase: serC (NF676_19360).
4) O-Phospho-4-hydroxy-L-threonine => 2-Amino-3-oxo-4-phosphonooxybutyrate. O-Phospho-4-hydroxy-L-threonine + NAD+ <=> 2-Amino-3-oxo-4-phosphonooxybutyrate + NADH + H+ (R05681, EC 1.1.1.262). Catalysed by 4-hydroxythreonine-4-phosphate dehydrogenase: pdxA (NF676_24605).
5) 2-Amino-3-oxo-4-phosphonooxybutyrate => 3-Amino-2-oxopropyl phosphate. 2-Amino-3-oxo-4-phosphonooxybutyrate <=> 3-Amino-2-oxopropyl phosphate + CO2 (R07406, EC 1.1.1.262). Catalysed by 4-hydroxythreonine-4-phosphate dehydrogenase: pdxA.
6) 3-Amino-2-oxopropyl phosphate => Pyridoxine phosphate. 3-Amino-2-oxopropyl phosphate + 1-Deoxy-D-xylulose 5-phosphate <=> Pyridoxine phosphate + Orthophosphate + 2 H2O (R05838, EC 2.6.99.2). Catalysed by pyridoxine 5-phosphate synthase: pdxJ (NF676_05540).
7) Pyridoxine phosphate => Pyridoxal phosphate. Pyridoxine phosphate + Oxygen <=> Hydrogen peroxide + Pyridoxal phosphate (R00278, EC 1.4.3.5). Catalysed by pyridoxamine 5'-phosphate oxidase: pdxH (NF676_06640).

Further reactions
* O-Phospho-4-hydroxy-L-threonine => 4-Hydroxy-L-threonine. O-Phospho-4-hydroxy-L-threonine + H2O <=> 4-Hydroxy-L-threonine + Orthophosphate (R05086, EC 4.2.3.1). Catalysed by threonine synthase: thrC (NF676_05690).
* Pyridoxal => Pyridoxal phosphate. ATP + Pyridoxal <=> ADP + Pyridoxal phosphate (R00174, EC 2.7.1.35). Catalysed by pyridoxine kinase: pdxY (NF676_27255).
* Pyridoxine <=> Pyridoxal. Pyridoxine + Oxygen <=> Pyridoxal + Hydrogen peroxide (R01711, EC 1.4.3.5). Catalysed by pyridoxamine 5'-phosphate oxidase: pdxH.
* Pyridoxine => Pyridoxine phosphate. ATP + Pyridoxine <=> ADP + Pyridoxine phosphate (R01909, EC 2.7.1.35). Catalysed by pyridoxine kinase: pdxY.
* Pyridoxamine phosphate => Pyridoxal phosphate. Pyridoxamine phosphate + H2O + Oxygen <=> Pyridoxal phosphate + Ammonia + Hydrogen peroxide (R00277, EC 1.4.3.5). Catalysed by pyridoxamine 5'-phosphate oxidase: pdxH.
* Pyridoxamine <=> Pyridoxal. Pyridoxamine + H2O + Oxygen <=> Pyridoxal + Ammonia + Hydrogen peroxide (R01710, EC 1.4.3.5). Catalysed by pyridoxamine 5'-phosphate oxidase: pdxH.
* Pyridoxamine => Pyridoxamine phosphate. ATP + Pyridoxamine <=> ADP + Pyridoxamine phosphate (R02493, EC 2.7.1.35). Catalysed by pyridoxine kinase: pdxY.

This pathway is Vitamin B6 metabolism - Pseudomonas siliginis.
KEGG pathway psii00750
Class: Metabolism > Metabolism of cofactors and vitamins

Modules complete in this genome
* Pyridoxal phosphate biosynthesis, erythrose-4P => pyridoxal-P (M00124)
